Lipoate biosynthesis in Candidatus Coatesbacteria bacterium

Genome GCA_020348885.1 (Other_Bacteria); 2 of 3 orthologous groups present.

- LipA, Lipoate synthase (COG0320; EC 2.8.1.8): JSW52_09830 (UCE26633.1, 292 aa)
- LplA, Lipoate-protein ligase A (COG0095; EC 6.3.1.20): JSW52_02285 (UCE27601.1, 240 aa), JSW52_05930 (UCE28283.1, 349 aa)
Not found in this genome: LipB (COG0321)
